Trehalose biosynthesis in Phaseolus vulgaris

Class: Glycan biosynthesis. Proteins placed by automatic annotation (unreviewed entries).

Member: trehalose-phosphatase (EC 3.1.3.12). Genes: PHAVU_011G006000g (V7AER8), PHAVU_010G112900g (V7ARK5), PHAVU_009G0298000g (V7ASF6), PHAVU_009G054400g (V7AWE5), PHAVU_008G172400g (V7B5J5), PHAVU_005G008300g (V7BRT0), PHAVU_003G218200g (V7CFF0), PHAVU_002G254600g (V7CQK2), PHAVU_001G251300g (V7D1T3)
  alpha,alpha-trehalose 6-phosphate + H2O = alpha,alpha-trehalose + phosphate [RHEA:23420]
